Aminoacyl-tRNA biosynthesis - Spiroplasma poulsonii
KEGG pathway spou00970
Organism: Spiroplasma poulsonii (Prokaryotes > Bacteria > Mycoplasmatota > Spiroplasma)
Projected from a reference pathway through KEGG orthologs, so not all of it need apply to this organism.
Only part of this genome's gene assignments is listed here.
Class: Genetic Information Processing > Translation

## Reactions
* L-Tyrosine => L-Tyrosyl-tRNA(Tyr). ATP + L-Tyrosine + tRNA(Tyr) <=> AMP + Diphosphate + L-Tyrosyl-tRNA(Tyr) (R02918, EC 6.1.1.1). Catalysed by tyrosyl-tRNA synthetase: tyrS (MNU24_04280).
* L-Alanine => L-Alanyl-tRNA. ATP + L-Alanine + tRNA(Ala) <=> AMP + Diphosphate + L-Alanyl-tRNA (R03038, EC 6.1.1.7). Catalysed by alanyl-tRNA synthetase: alaS (MNU24_07900).
* L-Arginine => L-Arginyl-tRNA(Arg). ATP + L-Arginine + tRNA(Arg) <=> AMP + Diphosphate + L-Arginyl-tRNA(Arg) (R03646, EC 6.1.1.19). Catalysed by arginyl-tRNA synthetase: argS (MNU24_03450).
* L-Asparaginyl-tRNA(Asn) => L-Aspartyl-tRNA(Asn). L-Asparaginyl-tRNA(Asn) + L-Glutamate + Orthophosphate + ADP <=> L-Aspartyl-tRNA(Asn) + L-Glutamine + ATP + H2O (R04212, EC 6.3.5.6). Catalysed by aspartyl-tRNA(Asn)/glutamyl-tRNA(Gln) amidotransferase subunit A: MNU24_04710; aspartyl-tRNA(Asn)/glutamyl-tRNA(Gln) amidotransferase subunit B: gatB (MNU24_04705); aspartyl-tRNA(Asn)/glutamyl-tRNA(Gln) amidotransferase subunit C: gatC (MNU24_04715).
* L-Cysteine => L-Cysteinyl-tRNA(Cys). ATP + L-Cysteine + tRNA(Cys) <=> AMP + Diphosphate + L-Cysteinyl-tRNA(Cys) (R03650, EC 6.1.1.16). Catalysed by cysteinyl-tRNA synthetase: cysS (MNU24_06115).
* L-Glutamate => L-Glutamyl-tRNA(Gln). ATP + L-Glutamate + tRNA(Gln) <=> AMP + Diphosphate + L-Glutamyl-tRNA(Gln) (R03651, EC 6.1.1.24). Catalysed by nondiscriminating glutamyl-tRNA synthetase: gltX (MNU24_06185).
* Glutaminyl-tRNA => L-Glutamyl-tRNA(Gln). Glutaminyl-tRNA + L-Glutamate + Orthophosphate + ADP <=> L-Glutamyl-tRNA(Gln) + L-Glutamine + ATP + H2O (R03905, EC 6.3.5.7). Catalysed by aspartyl-tRNA(Asn)/glutamyl-tRNA(Gln) amidotransferase subunit A: MNU24_04710; aspartyl-tRNA(Asn)/glutamyl-tRNA(Gln) amidotransferase subunit B: gatB; aspartyl-tRNA(Asn)/glutamyl-tRNA(Gln) amidotransferase subunit C: gatC.
* Glycine => Glycyl-tRNA(Gly). ATP + Glycine + tRNA(Gly) <=> AMP + Diphosphate + Glycyl-tRNA(Gly) (R03654, EC 6.1.1.14). Catalysed by glycyl-tRNA synthetase: MNU24_06915.
* L-Histidine => L-Histidyl-tRNA(His). ATP + L-Histidine + tRNA(His) <=> AMP + Diphosphate + L-Histidyl-tRNA(His) (R03655, EC 6.1.1.21). Catalysed by histidyl-tRNA synthetase: hisS (MNU24_01055).
* L-Isoleucine => L-Isoleucyl-tRNA(Ile). ATP + L-Isoleucine + tRNA(Ile) <=> AMP + Diphosphate + L-Isoleucyl-tRNA(Ile) (R03656, EC 6.1.1.5). Catalysed by isoleucyl-tRNA synthetase: ileS (MNU24_02095).
* L-Leucine => L-Leucyl-tRNA. ATP + L-Leucine + tRNA(Leu) <=> AMP + Diphosphate + L-Leucyl-tRNA (R03657, EC 6.1.1.4). Catalysed by leucyl-tRNA synthetase: leuS (MNU24_03815).
* L-Lysine => L-Lysyl-tRNA. ATP + L-Lysine + tRNA(Lys) <=> AMP + Diphosphate + L-Lysyl-tRNA (R03658, EC 6.1.1.6). Catalysed by lysyl-tRNA synthetase, class II: lysS (MNU24_04940).
* L-Methionine => L-Methionyl-tRNA. ATP + L-Methionine + tRNA(Met) <=> AMP + Diphosphate + L-Methionyl-tRNA (R03659, EC 6.1.1.10). Catalysed by methionyl-tRNA synthetase: metG (MNU24_06105).
* L-Methionyl-tRNA + 10-Formyltetrahydrofolate <=> Tetrahydrofolate + N-Formylmethionyl-tRNA (R03940, EC 2.1.2.9). Catalysed by methionyl-tRNA formyltransferase: fmt (MNU24_07810).
* L-Phenylalanine => L-Phenylalanyl-tRNA(Phe). ATP + L-Phenylalanine + tRNA(Phe) <=> AMP + Diphosphate + L-Phenylalanyl-tRNA(Phe) (R03660, EC 6.1.1.20). Catalysed by phenylalanyl-tRNA synthetase alpha chain: pheS (MNU24_02160); phenylalanyl-tRNA synthetase beta chain: pheT (MNU24_02155).
* L-Proline => L-Prolyl-tRNA(Pro). ATP + L-Proline + tRNA(Pro) <=> AMP + Diphosphate + L-Prolyl-tRNA(Pro) (R03661, EC 6.1.1.15). Catalysed by prolyl-tRNA synthetase: MNU24_04675.
* L-Serine => L-Seryl-tRNA(Ser). ATP + L-Serine + tRNA(Ser) <=> AMP + Diphosphate + L-Seryl-tRNA(Ser) (R03662, EC 6.1.1.11). Catalysed by seryl-tRNA synthetase: serS (MNU24_05060).
* L-Threonine => L-Threonyl-tRNA(Thr). ATP + L-Threonine + tRNA(Thr) <=> AMP + Diphosphate + L-Threonyl-tRNA(Thr) (R03663, EC 6.1.1.3). Catalysed by threonyl-tRNA synthetase: thrS (MNU24_01890).
* L-Tryptophan => L-Tryptophanyl-tRNA(Trp). ATP + L-Tryptophan + tRNA(Trp) <=> AMP + Diphosphate + L-Tryptophanyl-tRNA(Trp) (R03664, EC 6.1.1.2). Catalysed by tryptophanyl-tRNA synthetase: trpS (MNU24_02810).
* L-Valine => L-Valyl-tRNA(Val). ATP + L-Valine + tRNA(Val) <=> AMP + Diphosphate + L-Valyl-tRNA(Val) (R03665, EC 6.1.1.9). Catalysed by valyl-tRNA synthetase: MNU24_02680.
* L-Aspartate => L-Aspartyl-tRNA(Asp). tRNA(Asp) + L-Aspartate + ATP <=> L-Aspartyl-tRNA(Asp) + Diphosphate + AMP (R05577, EC 6.1.1.12). Catalysed by aspartyl-tRNA synthetase: aspS (MNU24_01050).
* L-Glutamate => L-Glutamyl-tRNA(Glu). tRNA(Glu) + L-Glutamate + ATP <=> L-Glutamyl-tRNA(Glu) + Diphosphate + AMP (R05578, EC 6.1.1.24). Catalysed by nondiscriminating glutamyl-tRNA synthetase: gltX.
* L-Serine => L-Seryl-tRNA(Sec). ATP + L-Serine + tRNA(Sec) <=> AMP + Diphosphate + L-Seryl-tRNA(Sec) (R08218, EC 6.1.1.11). Catalysed by seryl-tRNA synthetase: serS.
